Coenzyme A biosynthesis in Syntrophotalea acetylenica

Class: Cofactor biosynthesis. Proteins placed by automatic annotation (unreviewed entries).

Sub-pathway: CoA from (R)-pantothenate
Step 1 of 5: pantothenate kinase (EC 2.7.1.33). Genes: coaX (A7E75_14555, A0A1L3GJK1)
  (R)-pantothenate + ATP = (R)-4'-phosphopantothenate + ADP + H(+) [RHEA:16373]
Step 3 of 5: phosphopantothenoylcysteine decarboxylase (EC 4.1.1.36); phosphopantothenate--cysteine ligase (CTP) (EC 6.3.2.5). Genes: coaBC (A7E75_00190, A0A1L3GCP4)
  N-[(R)-4-phosphopantothenoyl]-L-cysteine + H(+) = (R)-4'-phosphopantetheine + CO2 [RHEA:16793]
  (R)-4'-phosphopantothenate + L-cysteine + CTP = N-[(R)-4-phosphopantothenoyl]-L-cysteine + CMP + diphosphate + H(+) [RHEA:19397]
Step 4 of 5: pantetheine-phosphate adenylyltransferase (EC 2.7.7.3). Genes: coaD (A7E75_13045, A0A1L3GIS1)
  (R)-4'-phosphopantetheine + ATP + H(+) = 3'-dephospho-CoA + diphosphate [RHEA:19801]
Step 5 of 5: dephospho-CoA kinase (EC 2.7.1.24). Genes: coaE (A7E75_03170, A0A1L3GDW0)
  3'-dephospho-CoA + ATP = ADP + CoA + H(+) [RHEA:18245]
